tetrapyrrole synthesis > urogen III methylase;tetrapyrrole synthesis
Chlamydomonas reinhardtii, MapMan bin assignment (MapMan 3, JGI v5.5)

Parent bin: tetrapyrrole synthesis
Child terms with annotated genes: tetrapyrrole synthesis > urogen III methylase;tetrapyrrole synthesis > GSA (2)

tetrapyrrole synthesis > urogen III methylase;tetrapyrrole synthesis > GSA (2):
CHLRE_09g396401v5, CHLRE_12g538650v5
